Riboflavin biosynthesis in Legionella israelensis

Class: Cofactor biosynthesis. Proteins placed by automatic annotation (unreviewed entries).

Sub-pathway: 2-hydroxy-3-oxobutyl phosphate from D-ribulose 5-phosphate
Step 1 of 1: 3,4-dihydroxy-2-butanone-4-phosphate synthase (EC 4.1.99.12); GTP cyclohydrolase II (EC 3.5.4.25). Genes: ribA (Lisr_1749, A0A0W0VK77)
  D-ribulose 5-phosphate = (2S)-2-hydroxy-3-oxobutyl phosphate + formate + H(+) [RHEA:18457]
  GTP + 4 H2O = 2,5-diamino-6-hydroxy-4-(5-phosphoribosylamino)-pyrimidine + formate + 2 phosphate + 3 H(+) [RHEA:23704]

Sub-pathway: 5-amino-6-(D-ribitylamino)uracil from GTP
Step 2 of 4: diaminohydroxyphosphoribosylaminopyrimidine deaminase (EC 3.5.4.26); 5-amino-6-(5-phosphoribosylamino)uracil reductase (EC 1.1.1.193). Genes: ribD (Lisr_1751, A0A0W0VK74)
  2,5-diamino-6-hydroxy-4-(5-phosphoribosylamino)-pyrimidine + H2O + H(+) = 5-amino-6-(5-phospho-D-ribosylamino)uracil + NH4(+) [RHEA:21868]
  5-amino-6-(5-phospho-D-ribitylamino)uracil + NADP(+) = 5-amino-6-(5-phospho-D-ribosylamino)uracil + NADPH + H(+) [RHEA:17845]

Sub-pathway: riboflavin from 2-hydroxy-3-oxobutyl phosphate and 5-amino-6-(D-ribitylamino)uracil
Step 1 of 2: 6,7-dimethyl-8-ribityllumazine synthase (EC 2.5.1.78). Genes: ribH (Lisr_1748, A0A0W0VK79)
  (2S)-2-hydroxy-3-oxobutyl phosphate + 5-amino-6-(D-ribitylamino)uracil = 6,7-dimethyl-8-(1-D-ribityl)lumazine + phosphate + 2 H2O + H(+) [RHEA:26152]

Not placed at a step:
Other members. Genes: Lisr_0419 (A0A0W0WJI8)
